A KEGG organism pathway
Organism: Mucilaginibacter rubeus (Prokaryotes > Bacteria > Bacteroidota > Mucilaginibacter)
The steps and any description are KEGG's general ones. This genome's genes are matched to them by orthology.

[Reaction sequence 1 (genes listed for only part of it)]
1) Sulfur-carrier protein => Adenylyl-[sulfur-carrier protein]. Reaction R07459. No gene is listed for this step.
2) Adenylyl-[sulfur-carrier protein] => Thiocarboxy-[sulfur-carrier protein]. Reaction R07461. No gene is listed for this step.
3) New starting compound: L-Tyrosine => Iminoglycine. L-Tyrosine + S-Adenosyl-L-methionine + Reduced acceptor <=> Iminoglycine + 4-Cresol + 5'-Deoxyadenosine + L-Methionine + Acceptor (R10246, EC 4.1.99.19). Catalysed by 2-iminoacetate synthase: thiH (DEO27_011480).
4) 1-Deoxy-D-xylulose 5-phosphate + Iminoglycine + Thiocarboxy-[sulfur-carrier protein] => 2-[(2R,5Z)-2-Carboxy-4-methylthiazol-5(2H)-ylidene]ethyl phosphate. 1-Deoxy-D-xylulose 5-phosphate + Iminoglycine + Thiocarboxy-[sulfur-carrier protein] <=> 2-[(2R,5Z)-2-Carboxy-4-methylthiazol-5(2H)-ylidene]ethyl phosphate + Sulfur-carrier protein + 2 H2O (R10247, EC 2.8.1.10). Catalysed by thiazole synthase: DEO27_011475.
5) 2-[(2R,5Z)-2-Carboxy-4-methylthiazol-5(2H)-ylidene]ethyl phosphate => 2-(2-Carboxy-4-methylthiazol-5-yl)ethyl phosphate. Reaction R09977. No gene is listed for this step.
6) New starting compound: Aminoimidazole ribotide => 4-Amino-2-methyl-5-(phosphooxymethyl)pyrimidine. Aminoimidazole ribotide + S-Adenosyl-L-methionine <=> 4-Amino-2-methyl-5-(phosphooxymethyl)pyrimidine + 5'-Deoxyadenosine + L-Methionine + Formate + CO (R03472, EC 4.1.99.17). Catalysed by phosphomethylpyrimidine synthase: thiC (DEO27_011460).
7) 4-Amino-2-methyl-5-(phosphooxymethyl)pyrimidine => 4-Amino-5-hydroxymethyl-2-methylpyrimidine diphosphate. ATP + 4-Amino-2-methyl-5-(phosphooxymethyl)pyrimidine <=> ADP + 4-Amino-5-hydroxymethyl-2-methylpyrimidine diphosphate (R04509, EC 2.7.4.7). Catalysed by hydroxymethylpyrimidine/phosphomethylpyrimidine kinase: thiD (DEO27_011490).
8) 4-Amino-5-hydroxymethyl-2-methylpyrimidine diphosphate + 2-(2-Carboxy-4-methylthiazol-5-yl)ethyl phosphate => Thiamin monophosphate. 4-Amino-5-hydroxymethyl-2-methylpyrimidine diphosphate + 2-(2-Carboxy-4-methylthiazol-5-yl)ethyl phosphate <=> Thiamin monophosphate + Diphosphate + CO2 (R10712, EC 2.5.1.3). Catalysed by thiamine-phosphate pyrophosphorylase: DEO27_011465, DEO27_011470, DEO27_023775.
9) Thiamin monophosphate => Thiamin diphosphate. ATP + Thiamin monophosphate <=> ADP + Thiamin diphosphate (R00617, EC 2.7.4.16). Catalysed by thiamine-monophosphate kinase: thiL (DEO27_025460).

[Reaction sequence 2 (genes listed for only part of it)]
1) 5-(2-Hydroxyethyl)-4-methylthiazole => 4-Methyl-5-(2-phosphooxyethyl)thiazole. Reaction R04448. No gene is listed for this step.
2) New starting compound: 4-Amino-5-hydroxymethyl-2-methylpyrimidine => 4-Amino-2-methyl-5-(phosphooxymethyl)pyrimidine. ATP + 4-Amino-5-hydroxymethyl-2-methylpyrimidine <=> ADP + 4-Amino-2-methyl-5-(phosphooxymethyl)pyrimidine (R03471, EC 2.7.1.49). Catalysed by hydroxymethylpyrimidine/phosphomethylpyrimidine kinase: thiD.
3) 4-Amino-2-methyl-5-(phosphooxymethyl)pyrimidine => 4-Amino-5-hydroxymethyl-2-methylpyrimidine diphosphate. Reaction R04509 (thiD), as in step 7 of reaction sequence 1.
4) 4-Amino-5-hydroxymethyl-2-methylpyrimidine diphosphate + 4-Methyl-5-(2-phosphooxyethyl)thiazole => Thiamin monophosphate. 4-Amino-5-hydroxymethyl-2-methylpyrimidine diphosphate + 4-Methyl-5-(2-phosphooxyethyl)thiazole <=> Diphosphate + Thiamin monophosphate (R03223, EC 2.5.1.3). Catalysed by thiamine-phosphate pyrophosphorylase: DEO27_011465, DEO27_011470, DEO27_023775.

[Further reactions]
Thiamin monophosphate => Thiamine. Thiamin monophosphate + H2O <=> Thiamine + Orthophosphate (R02135, EC 3.1.3.1, 3.1.3.100). Catalysed by alkaline phosphatase: DEO27_013190; ribosome biogenesis GTPase / thiamine phosphate phosphatase: rsgA (DEO27_025095).
Thiamin diphosphate => Thiamin monophosphate. Thiamin diphosphate + H2O <=> Thiamin monophosphate + Orthophosphate (R00615, EC 3.6.1.-). Catalysed by ribosome biogenesis GTPase / thiamine phosphate phosphatase: rsgA.
Thiamin diphosphate => Thiamin triphosphate. Thiamin diphosphate + ADP <=> Thiamin triphosphate + AMP (R11319, EC 2.7.4.3). Catalysed by adenylate kinase: DEO27_019400.
D-Glyceraldehyde 3-phosphate + Pyruvate => 1-Deoxy-D-xylulose 5-phosphate. Pyruvate + D-Glyceraldehyde 3-phosphate <=> 1-Deoxy-D-xylulose 5-phosphate + CO2 (R05636, EC 2.2.1.7). Catalysed by 1-deoxy-D-xylulose-5-phosphate synthase: DEO27_020355.
[Enzyme]-cysteine + L-Cysteine => [Enzyme]-S-sulfanylcysteine. [Enzyme]-cysteine + L-Cysteine <=> [Enzyme]-S-sulfanylcysteine + L-Alanine (R07460, EC 2.8.1.7). Catalysed by cysteine desulfurase: DEO27_006760, DEO27_007420.

This pathway is Thiamine metabolism - Mucilaginibacter rubeus.
KEGG pathway mrub00730
Class: Metabolism > Metabolism of cofactors and vitamins
